L-leucine biosynthesis in Halanaerobium salsuginis

Class: Amino-acid biosynthesis. Proteins placed by automatic annotation (unreviewed entries).

Sub-pathway: L-leucine from 3-methyl-2-oxobutanoate
Step 1 of 4: 2-isopropylmalate synthase (EC 2.3.3.13). Genes: leuA (SAMN02983006_00133, A0A1I4ESN8)
  3-methyl-2-oxobutanoate + acetyl-CoA + H2O = (2S)-2-isopropylmalate + CoA + H(+) [RHEA:21524]
Step 2 of 4: 3-isopropylmalate dehydratase (EC 4.2.1.33). Genes: leuC (SAMN02983006_00134, A0A1I4ESU6), leuD (SAMN02983006_00135, A0A1I4ESW0)
  (2R,3S)-3-isopropylmalate = (2S)-2-isopropylmalate [RHEA:32287]
Step 4 of 4: branched-chain-amino-acid transaminase (EC 2.6.1.42). Genes: ilvE (SAMN02983006_00128, A0A1I4ESD4)
  L-isoleucine + 2-oxoglutarate = (S)-3-methyl-2-oxopentanoate + L-glutamate [RHEA:24801]
  L-leucine + 2-oxoglutarate = 4-methyl-2-oxopentanoate + L-glutamate [RHEA:18321]
  L-valine + 2-oxoglutarate = 3-methyl-2-oxobutanoate + L-glutamate [RHEA:24813]
